# Carbohydrate metabolism > sorbitol metabolism > aldose 6-phosphate reductase

Organism: Asparagus officinalis
Source: MapMan bin assignment (PLAZA 5.0)

Genes assigned to this bin (1):
- evm.TU.AsparagusV1_Unassigned.749.V1.1

Identifier: 3.5.1
Parent bin: Carbohydrate metabolism > sorbitol metabolism
